A KEGG organism pathway
Organism: Streptomyces prasinus (Prokaryotes > Bacteria > Actinomycetota > Streptomyces)
Genes are placed on KEGG's reference pathway by orthology. The organism may not use every step.

Reaction sequence 1
1) Pantothenate => D-4'-Phosphopantothenate. ATP + Pantothenate <=> ADP + D-4'-Phosphopantothenate (R03018, EC 2.7.1.33). Catalysed by type I pantothenate kinase: CP972_21545; type III pantothenate kinase: CP972_20150.
2) D-4'-Phosphopantothenate => (R)-4'-Phosphopantothenoyl-L-cysteine. CTP + D-4'-Phosphopantothenate + L-Cysteine <=> CMP + Diphosphate + (R)-4'-Phosphopantothenoyl-L-cysteine (R04231, EC 6.3.2.5). Catalysed by phosphopantothenoylcysteine decarboxylase / phosphopantothenate---cysteine ligase: coaBC (CP972_06365).
3) (R)-4'-Phosphopantothenoyl-L-cysteine => Pantetheine 4'-phosphate. (R)-4'-Phosphopantothenoyl-L-cysteine <=> Pantetheine 4'-phosphate + CO2 (R03269, EC 4.1.1.36). Catalysed by phosphopantothenoylcysteine decarboxylase / phosphopantothenate---cysteine ligase: coaBC.
4) Pantetheine 4'-phosphate <=> Dephospho-CoA. ATP + Pantetheine 4'-phosphate <=> Diphosphate + Dephospho-CoA (R03035, EC 2.7.7.3). Catalysed by pantetheine-phosphate adenylyltransferase: CP972_25315.
5) Dephospho-CoA => CoA. ATP + Dephospho-CoA <=> ADP + CoA (R00130, EC 2.7.1.24). Catalysed by dephospho-CoA kinase: CP972_09120.

Reaction sequence 2 (genes listed for only part of it)
1) L-Valine <=> 3-Methyl-2-oxobutanoic acid. L-Valine + 2-Oxoglutarate <=> 3-Methyl-2-oxobutanoic acid + L-Glutamate (R01214, EC 2.6.1.42). Catalysed by branched-chain amino acid aminotransferase: CP972_06705, CP972_25095, CP972_04325.
2) 3-Methyl-2-oxobutanoic acid => 2-Dehydropantoate. 5,10-Methylenetetrahydrofolate + 3-Methyl-2-oxobutanoic acid + H2O <=> Tetrahydrofolate + 2-Dehydropantoate (R01226, EC 2.1.2.11). Catalysed by 3-methyl-2-oxobutanoate hydroxymethyltransferase: panB (CP972_10330).
3) 2-Dehydropantoate <=> (R)-Pantoate. Reaction R02472. No gene is listed for this step.
4) New starting compound: L-Aspartate => beta-Alanine. L-Aspartate <=> beta-Alanine + CO2 (R00489, EC 4.1.1.11). Catalysed by aspartate 1-decarboxylase: CP972_31830.
5) (R)-Pantoate + beta-Alanine => Pantothenate. ATP + (R)-Pantoate + beta-Alanine <=> AMP + Diphosphate + Pantothenate (R02473, EC 6.3.2.1). Catalysed by pantoate--beta-alanine ligase: CP972_20135.

Further reactions
  3-Aminopropanal => beta-Alanine. 3-Aminopropanal + NAD+ + H2O <=> beta-Alanine + NADH + H+ (R00904, EC 1.2.1.3). Catalysed by aldehyde dehydrogenase (NAD+): CP972_07640, CP972_19965, CP972_22400, CP972_29110.
  CoA + Apo-[acyl-carrier protein] => Acyl-carrier protein + Adenosine 3',5'-bisphosphate. CoA + Apo-[acyl-carrier protein] <=> Adenosine 3',5'-bisphosphate + Acyl-carrier protein (R01625, EC 2.7.8.7, 2.7.8.-). Catalysed by holo-[acyl-carrier protein] synthase: CP972_21560; 4'-phosphopantetheinyl transferase: CP972_27105.
  Pyruvate => (S)-2-Acetolactate. (S)-2-Acetolactate + CO2 <=> 2 Pyruvate (R00226, EC 2.2.1.6). Catalysed by acetolactate synthase I/II/III large subunit: CP972_13205, CP972_25040; acetolactate synthase I/III small subunit: ilvN (CP972_25045).
  (S)-2-Acetolactate => (R)-2,3-Dihydroxy-3-methylbutanoate. (R)-2,3-Dihydroxy-3-methylbutanoate + NADP+ <=> (S)-2-Acetolactate + NADPH + H+ (R04439, EC 1.1.1.86). Catalysed by ketol-acid reductoisomerase: ilvC (CP972_25050).
  (R)-2,3-Dihydroxy-3-methylbutanoate => 3-Methyl-2-oxobutanoic acid. (R)-2,3-Dihydroxy-3-methylbutanoate <=> 3-Methyl-2-oxobutanoic acid + H2O (R04441, EC 4.2.1.9). Catalysed by dihydroxy-acid dehydratase: CP972_20270.
  5,6-Dihydrouracil => 3-Ureidopropionate. 5,6-Dihydrouracil + H2O <=> 3-Ureidopropionate (R02269, EC 3.5.2.2). Catalysed by dihydropyrimidinase: hydA (CP972_29415).
  3-Ureidopropionate => beta-Alanine. 3-Ureidopropionate + H2O <=> beta-Alanine + CO2 + Ammonia (R00905, EC 3.5.1.6). Catalysed by beta-ureidopropionase: CP972_29405; beta-ureidopropionase / N-carbamoyl-L-amino-acid hydrolase: CP972_14700.
  Pantetheine => Pantetheine 4'-phosphate. ATP + Pantetheine <=> ADP + Pantetheine 4'-phosphate (R02971, EC 2.7.1.33). Catalysed by type I pantothenate kinase: CP972_21545; type III pantothenate kinase: CP972_20150.
  N-((R)-Pantothenoyl)-L-cysteine => (R)-4'-Phosphopantothenoyl-L-cysteine. ATP + N-((R)-Pantothenoyl)-L-cysteine <=> ADP + (R)-4'-Phosphopantothenoyl-L-cysteine (R04391, EC 2.7.1.33). Catalysed by type I pantothenate kinase: CP972_21545; type III pantothenate kinase: CP972_20150.

This pathway is Pantothenate and CoA biosynthesis - Streptomyces prasinus.
KEGG pathway spra00770
Class: Metabolism > Metabolism of cofactors and vitamins

Modules complete in this genome
  Valine/isoleucine biosynthesis, pyruvate => valine / 2-oxobutanoate => isoleucine (M00019)
  Coenzyme A biosynthesis, pantothenate => CoA (M00120)
